Protein lipoylation via endogenous pathway in Phytophthora cactorum

Class: Protein modification. Proteins placed by automatic annotation (unreviewed entries).

Sub-pathway: protein N(6)-(lipoyl)lysine from octanoyl-[acyl-carrier-protein]
Step 2 of 2: lipoyl synthase (EC 2.8.1.8). Genes: PC110_g8990 (A0A329SCS1)
  [[Fe-S] cluster scaffold protein carrying a second [4Fe-4S](2+) cluster] + N(6)-octanoyl-L-lysyl-[protein] + 2 oxidized [2Fe-2S]-[ferredoxin] + 2 S-adenosyl-L-methionine + 4 H(+) = [[Fe-S] cluster scaffold protein] + N(6)-[(R)-dihydrolipoyl]-L-lysyl-[protein] + 4 Fe(3+) + 2 hydrogen sulfide + 2 5'-deoxyadenosine + 2 L-methionine + 2 reduced [2Fe-2S]-[ferredoxin] [RHEA:16585]

Not placed at a step:
Other members. Genes: PC110_g7580 (A0A329SKN1)
